# Streptomycin biosynthesis - Entomobacter blattae
KEGG pathway ebla00521
Organism: Entomobacter blattae (Prokaryotes > Bacteria > Alphaproteobacteria > Entomobacter)
Derived from the reference map by orthology, which does not show that the pathway is active here.
Class: Metabolism > Biosynthesis of other secondary metabolites

[dTDP-L-Rha biosynthesis, Glc-1P => dTDP-L-Rha (module M00793, complete in this genome)]
Step 1: D-Glucose 1-phosphate => dTDP-glucose. dTTP + D-Glucose 1-phosphate <=> Diphosphate + dTDP-glucose (R02328, EC 2.7.7.24). Catalysed by glucose-1-phosphate thymidylyltransferase: rfbA (JGUZn3_04890).
Step 2: dTDP-glucose => dTDP-4-oxo-6-deoxy-D-glucose. dTDP-glucose <=> dTDP-4-oxo-6-deoxy-D-glucose + H2O (R06513, EC 4.2.1.46). Catalysed by dTDP-glucose 4,6-dehydratase: rffG (JGUZn3_04900).
Step 3: dTDP-4-oxo-6-deoxy-D-glucose <=> dTDP-4-dehydro-beta-L-rhamnose (R06514, EC 5.1.3.13). Catalysed by dTDP-4-dehydrorhamnose 3,5-epimerase: rmlC (JGUZn3_04880).
Step 4: dTDP-4-dehydro-beta-L-rhamnose => dTDP-L-rhamnose. dTDP-L-rhamnose + NADP+ <=> dTDP-4-dehydro-beta-L-rhamnose + NADPH + H+ (R02777, EC 1.1.1.133). Catalysed by dTDP-4-dehydrorhamnose reductase: rmlD_1 (JGUZn3_04870), rmlD_2 (JGUZn3_05710).

[Further reactions]
- 1D-myo-Inositol 3-phosphate => myo-Inositol. 1D-myo-Inositol 3-phosphate + H2O <=> myo-Inositol + Orthophosphate (R01187, EC 3.1.3.25). Catalysed by myo-inositol-1(or 4)-monophosphatase: JGUZn3_03700, suhB (JGUZn3_18170).
- D-Glucose => D-Glucose 6-phosphate. ATP + D-Glucose <=> ADP + D-Glucose 6-phosphate (R00299, EC 2.7.1.2). Catalysed by glucokinase: glk (JGUZn3_08920).

[Modules complete in this genome]
- dTDP-L-Rha biosynthesis, Glc-1P => dTDP-L-Rha (M00793)
